RNASE2
Organism: Homo sapiens
Evidence: text mining, prediction, high-throughput screens or automatic expansion of pathway diagrams; not curated as such by hand
Identifier: P10153
Protein name: Non-secretory ribonuclease

Text-mined or predicted regulation:
- SP1 (Transcription factor Sp1) induces transcription of RNASE2 [ExTRI, GEREDB; PMID 17927842, 19115260]
- AHR (Aryl hydrocarbon receptor) induces transcription of RNASE2 [ExTRI; PMID 8647842]
- CEBPG (CCAAT/enhancer-binding protein gamma) induces transcription of RNASE2 [ExTRI; PMID 10534126]
- MAZ (Myc-associated zinc finger protein) induces transcription of RNASE2 [ExTRI, GEREDB; PMID 17927842]
- ZNF362 (Zinc finger protein 362) induces transcription of RNASE2 [ExTRI; PMID 19115260]
- Transcription factors without a cited paper, each regulates transcription of RNASE2: CTCF, STAT1 [PAZAR, DoRothEA confidence D]